One subsystem of Lelliottia_amnigena_S18_bc18_testmultiplegenomes (TheMEMOLab/SalmonMicrobialGenomeAtlas_SMGA), a genome-scale metabolic model of Lelliottia amnigena: 7 reactions and 9 genes.
The model file names no subsystems; reactions are grouped by the subsystem or pathway that their identifiers have in BiGG, VMH, KEGG or MetaCyc, so a group may be only a fragment of its pathway.

- H+ + L-Alanine + Pimeloyl-CoA → CO2 + CoA + 8-Amino-7-oxononanoate in the cytosol. 6 Carboxyhexanoyl CoA L alanine C carboxyhexanoyltransferase decarboxylating (EC 2.3.1.47), encoded by Lelliottia_amnigena_S18_bc18__testmultiplegenomes.RAST.CDS.4244.
- S-Adenosyl-L-methionine + 8-Amino-7-oxononanoate ⇌ S-Adenosyl-4-methylthio-2-oxobutanoate + 7,8-Diaminononanoate in the cytosol. S Adenosyl L methionine 8 amino 7 oxononanoate aminotransferase (EC 2.6.1.62), encoded by Lelliottia_amnigena_S18_bc18__testmultiplegenomes.RAST.CDS.4242.
- ATP + CO2 + 7,8-Diaminononanoate → 3 H+ + ADP + Phosphate + Dethiobiotin in the cytosol. 7 8 Diaminononanoate carbon dioxide cyclo ligase (EC 6.3.3.3), encoded by Lelliottia_amnigena_S18_bc18__testmultiplegenomes.RAST.CDS.5169 or Lelliottia_amnigena_S18_bc18__testmultiplegenomes.RAST.CDS.4246 or Lelliottia_amnigena_S18_bc18__testmultiplegenomes.RAST.CDS.5168.
- H+ + NADPH + D-biotin d-sulfoxide → H2O + NADP+ + Biotin in the cytosol. Biotin sulfoxide reductase, encoded by Lelliottia_amnigena_S18_bc18__testmultiplegenomes.RAST.CDS.3054 or Lelliottia_amnigena_S18_bc18__testmultiplegenomes.RAST.CDS.3054.
- ATP + Biotin → Diphosphate + Biotinyl 5 AMP in the cytosol. biotin CoA ligase AMP forming (EC 6.2.1.11, 6.3.4.10, 6.3.4.11), encoded by Lelliottia_amnigena_S18_bc18__testmultiplegenomes.RAST.CDS.2594 or Lelliottia_amnigena_S18_bc18__testmultiplegenomes.RAST.CDS.2593.
- Biotinyl 5 AMP + Apocarboxylase (Lys residue) ⇌ H+ + AMP + Holocarboxylase (biotin covalent bound to Lys residue of apoC) in the cytosol. Biotinyl 5 AMP apo carboxylase ligase AMP forming (EC 6.3.4.10, 6.3.4.11, 6.3.4.15), encoded by Lelliottia_amnigena_S18_bc18__testmultiplegenomes.RAST.CDS.2594 or Lelliottia_amnigena_S18_bc18__testmultiplegenomes.RAST.CDS.2593.
- H2O + O-[S-(6-methoxycarbonylhexanoyl)pantetheine-4'-phosphoryl]-L-serine(1-) residue ⇌ Methanol + 7-Hydroxy-7-oxoheptanoyl-[acyl-carrier protein] in the cytosol. pimelyl acyl carrier protein methyl ester hydrolase (EC 3.1.1.85), encoded by Lelliottia_amnigena_S18_bc18__testmultiplegenomes.RAST.CDS.2443.

Subsystem: Biotin metabolism